754.3 (emmamglass/Bacterial_Pathogens_GENRE_Database): Thiamine metabolism
Organism: Pasteurella dagmatis
9 reactions and 10 genes.
The model file names no subsystems; reactions are grouped by the subsystem or pathway that their identifiers have in BiGG, VMH, KEGG or MetaCyc, so a group may be only a fragment of its pathway.
Identifiers like llm:llmg_1854 are KEGG genes, often of other species, which seem to stand in for this genome's matching genes.

1. 1-Deoxy-D-Xylulose-5-Phosphate Synthase, EC 2.2.1.7
   Pyruvate + H+ + Glyceraldehyde3-phosphate => CO2 + 1-deoxy-D-xylulose5-phosphate  (cytosol)
   Genes: pdag:4362423_00838

2. Hydroxymethylpyrimidine Kinase (Phosphorylating), EC 2.7.1.49
   Toxopyrimidine + ATP <=> ADP + H+ + 4-Amino-5-phosphomethyl-2-methylpyrimidine  (cytosol)
   Genes: pdag:4362423_01619

3. Hydroxymethylpyrimidine Phosphokinase, EC 2.7.4.7
   4-Amino-5-phosphomethyl-2-methylpyrimidine + ATP <=> ADP + 4-Amino-2-methyl-5-diphosphomethylpyrimidine  (cytosol)
   Genes: pdag:4362423_01619

4. Tmp-Ppase, EC 2.5.1.3
   4-Methyl-5--2-phosphoethyl-thiazole + 4-Amino-2-methyl-5-diphosphomethylpyrimidine + H+ <=> PPi + Thiamine phosphate  (cytosol)
   Genes: pdag:4362423_01620

5. Rxnqt-4191.D, EC 3.1.3.-, 3.1.3.100, 3.1.3.2
   Thiamine phosphate + H2O => Thiamin + Phosphate + H+  (cytosol)
   Genes: llm:llmg_1854 or pdag:4362423_00567 or psuu:Psuf_007680

6. Thiamin Diphosphate Phosphohydrolase, EC 3.6.1.15
   H2O + TPP <=> Phosphate + H+ + Thiamine phosphate  (cytosol)
   Genes: pdag:4362423_00567 or psuu:Psuf_007680

7. ATP:thiamin-phosphate phosphotransferase, EC 2.7.4.16
   ATP + Thiamine phosphate => ADP + TPP  (cytosol)
   Genes: pdag:4362423_00633 or cbc:CbuK_1488

8. Thiamin Hydrolase, EC 3.5.99.2
   4-Methyl-5--2-hydroxyethyl-thiazole + Toxopyrimidine => H2O + Thiamin  (cytosol)
   Genes: pdag:4362423_01616

9. Hydroxyethylthiazole Kinase, EC 2.7.1.50
   ATP + 4-Methyl-5--2-hydroxyethyl-thiazole <=> ADP + H+ + 4-Methyl-5--2-phosphoethyl-thiazole  (cytosol)
   Genes: pdag:4362423_01618

Genes: llm:llmg_1854, pdag:4362423_00567, psuu:Psuf_007680, pdag:4362423_00838, pdag:4362423_01620, pdag:4362423_01619, pdag:4362423_00633, cbc:CbuK_1488, pdag:4362423_01616, pdag:4362423_01618